Molybdopterin biosynthesis in Kordiimonas pumila N18

Genome GCF_015240255.1 (Alphaproteobacteria); 11 of 12 orthologous groups present.

- ModA, ABC-type molybdate transport system, periplasmic component (COG0725): ICL80_RS03895 (WP_228073801.1, 235 aa)
- ModB, ABC-type molybdate transport system, permease component (COG4149): ICL80_RS03890 (WP_194215754.1, 228 aa)
- ModC, ABC-type molybdate transport system, ATPase component (COG4148): ICL80_RS03885 (WP_194214809.1, 369 aa)
- MoaA, GTP 3',8-cyclase MoaA (COG2896; EC 4.1.99.22): ICL80_RS01850 (WP_194214433.1, 567 aa), ICL80_RS09060 (WP_194211565.1, 342 aa)
  GTP + AH2 + S-adenosyl-L-methionine = (8S)-3',8-cyclo-7,8-dihydroguanosine 5'-triphosphate + 5'-deoxyadenosine + L-methionine + A + H(+)
- MoaC, Molybdenum cofactor biosynthesis enzyme MoaC (COG0315; EC 4.6.1.17): ICL80_RS10560 (WP_194212057.1, 158 aa)
  (8S)-3',8-cyclo-7,8-dihydroguanosine 5'-triphosphate = cyclic pyranopterin phosphate + diphosphate
- MoaE, Molybdopterin synthase catalytic subunit MoaE (COG0314; EC 2.8.1.12): ICL80_RS13850 (WP_194213246.1, 148 aa)
  2 [molybdopterin-synthase sulfur-carrier protein]-C-terminal-Gly-aminoethanethioate + cyclic pyranopterin phosphate + H2O = molybdopterin + 2 [molybdopterin-synthase sulfur-carrier protein]-C-terminal Gly-Gly + 2 H(+)
- MoaD, Molybdopterin synthase sulfur carrier subunit MoaD (COG1977; EC 2.8.1.12): ICL80_RS13845 (WP_194213244.1, 83 aa)
  2 [molybdopterin-synthase sulfur-carrier protein]-C-terminal-Gly-aminoethanethioate + cyclic pyranopterin phosphate + H2O = molybdopterin + 2 [molybdopterin-synthase sulfur-carrier protein]-C-terminal Gly-Gly + 2 H(+)
- MobA, Molybdopterin-guanine dinucleotide biosynthesis protein A (COG0746; EC 2.7.7.77): ICL80_RS07730 (WP_194215515.1, 172 aa)
  Mo-molybdopterin + GTP + H(+) = Mo-molybdopterin guanine dinucleotide + diphosphate
- ThiF, Molybdopterin biosynthesis adenylyltransferase (COG0476; EC 2.7.7.80): ICL80_RS17175 (WP_228073645.1, 307 aa), ICL80_RS18015 (WP_194214096.1, 255 aa)
  [molybdopterin-synthase sulfur-carrier protein]-C-terminal Gly-Gly + ATP + H(+) = [molybdopterin-synthase sulfur-carrier protein]-C-terminal Gly-Gly-AMP + diphosphate
- MoeA, Molybdopterin Mo-transferase (COG0303; EC 2.10.1.1): ICL80_RS10555 (WP_194212056.1, 397 aa)
  adenylyl-molybdopterin + molybdate = Mo-molybdopterin + AMP + H(+)
- MoaB, Molybdopterin adenylyltransferase MoaB/MogA (COG0521; EC 2.7.7.75): ICL80_RS13565 (WP_265588852.1, 173 aa)
  molybdopterin + ATP + H(+) = adenylyl-molybdopterin + diphosphate
Not found in this genome: MobB (COG1763)
